Ubiquitin-Mediated Degradation of Phosphorylated Cdc25A

Organism: Dictyostelium discoideum
Source: Reactome R-DDI-69601

Inferred computationally, by protein orthology, from the curated human pathway; names of forms and residue numbers follow that pathway's proteins.

Part of: p53-Independent G1/S DNA Damage Checkpoint

Evidence (PubMed): 20348946, 14603323, 21252624, 11698191, 19734889, 10827953, 14681206, 11298456, 12963847, 11256629, 18167338, 23495935, 10828887

Steps in order:

1. Phosphorylation of CDC25A by CHEK2
Equation: cdc25(1-524) + 3 ATP -> 3 ADP + phospho-cdc25(1-524) {O-phospho-L-serine at 124, O-phospho-L-serine at 178, O-phospho-L-serine at 293}
Location: nucleoplasm
Enzyme or catalyst: p-S,3T-CHEK2 (fhkD), protein serine/threonine kinase activity (EC 2.7.11.-)
Where:
  p-S,3T-CHEK2 (fhkD): with O-phospho-L-threonine at 68, O-phospho-L-serine at 379, O-phospho-L-threonine at 383, O-phospho-L-threonine at 387
Evidence (PubMed): 12676583, 12399544, 18480045, 12759351, 11298456
Follows, from another pathway: p-T68-CHEK2 autophosphorylates (in G2/M DNA damage checkpoint)
Next: step 2

2. CHEK1 phosphorylates CHEK2-phosphorylated CDC25A
Equation: phospho-cdc25(1-524) {O-phospho-L-serine at 124, O-phospho-L-serine at 178, O-phospho-L-serine at 293} + 2 ATP -> phospho-cdc25(1-524) {O-phospho-L-serine at 76, O-phospho-L-serine at 124, O-phospho-L-serine at 178, O-phospho-L-serine at 279, O-phospho-L-serine at 293} + 2 ADP
Location: nucleoplasm
Enzyme or catalyst: p-S317,S345-CHEK1 (DDB_G0279719), protein serine/threonine kinase activity (EC 2.7.11.-)
Where:
  p-S317,S345-CHEK1 (DDB_G0279719): with O-phospho-L-serine at 317, O-phospho-L-serine at 345
Evidence (PubMed): 12676583, 18480045, 12759351, 18167338, 14681206, 12963847
Next: step 9, step 7

3. PLK3 phosphorylates CDC25A
Equation: cdc25(1-524) + ATP -> ADP + phospho-cdc25(1-524) {O-phospho-L-threonine at 80}
Location: nucleoplasm
Enzyme or catalyst: PLK3, protein serine/threonine kinase activity (EC 2.7.11.-)
Evidence (PubMed): 21376736, 18167338
Next: step 4

4. GSK3B phosphorylates CDC25A
Equation: ATP + phospho-cdc25(1-524) {O-phospho-L-threonine at 80} -> ADP + phospho-cdc25(1-524) {O-phospho-L-serine at 76, O-phospho-L-threonine at 80}
Location: nucleoplasm
Enzyme or catalyst: GSK3B (gskA), protein serine/threonine kinase activity (EC 2.7.11.-)
Evidence (PubMed): 20348946, 18167338
Next: step 9, step 7

5. Phosphorylation of CDC25A by p38 MAPK
Equation: cdc25(1-524) + 2 ATP -> 2 ADP + phospho-cdc25(1-524) {O-phospho-L-serine at 76, O-phospho-L-serine at 124}
Location: nucleoplasm
Enzyme or catalyst: p-MAPK11/p-MAPK14, protein serine/threonine kinase activity (EC 2.7.11.-)
Where:
  p-MAPK11/p-MAPK14 = any of Homologues of p-T180,Y182-MAPK11, Homologues of p-T180,Y182-MAPK14
  Homologues of p-T180,Y182-MAPK11 = any of p-T180,Y182-MAPK11 (DDB_G0280855), p-T180,Y182-MAPK11 (DDB_G0280643), p-T180,Y182-MAPK11 (DDB_G0280557)
  p-T180,Y182-MAPK11 (DDB_G0280855): with O-phospho-L-threonine at 180, O4'-phospho-L-tyrosine at 182
  p-T180,Y182-MAPK11 (DDB_G0280643): with O-phospho-L-threonine at 180, O4'-phospho-L-tyrosine at 182
  p-T180,Y182-MAPK11 (DDB_G0280557): with O-phospho-L-threonine at 180, O4'-phospho-L-tyrosine at 182
  Homologues of p-T180,Y182-MAPK14 = any of p-T180,Y182-MAPK14 (DDB_G0280643), p-T180,Y182-MAPK14 (DDB_G0280557)
  p-T180,Y182-MAPK14 (DDB_G0280643): with O-phospho-L-threonine at 180, O4'-phospho-L-tyrosine at 182
  p-T180,Y182-MAPK14 (DDB_G0280557): with O-phospho-L-threonine at 180, O4'-phospho-L-tyrosine at 182
Evidence (PubMed): 19244340, 12963847
Next: step 9, step 7

6. Phosphorylation of CDC25A by CHEK1
Equation: cdc25(1-524) + 5 ATP -> phospho-cdc25(1-524) {O-phospho-L-serine at 76, O-phospho-L-serine at 124, O-phospho-L-serine at 178, O-phospho-L-serine at 279, O-phospho-L-serine at 293} + 5 ADP
Location: nucleoplasm
Enzyme or catalyst: p-S317,S345-CHEK1 (DDB_G0279719), protein serine/threonine kinase activity (EC 2.7.11.-)
Evidence (PubMed): 14603323, 12676583, 9278511, 12399544, 12676925, 18480045, 12759351, 10827953, 30635443, 12963847
Next: step 9, step 7

7. Casein kinase I phosphorylates CDC25A
Equation: phospho-cdc25(1-524) {O-phospho-L-serine at 76, O-phospho-L-serine at 124, O-phospho-L-serine at 178, O-phospho-L-serine at 279, O-phospho-L-serine at 293} + 2 ATP -> 2 ADP + phospho-cdc25(1-524) {O-phospho-L-serine at 76, O-phospho-L-serine at 79, O-phospho-L-serine at 82, O-phospho-L-serine at 124, O-phospho-L-serine at 178, O-phospho-L-serine at 279, O-phospho-L-serine at 293}
Location: nucleoplasm
Enzyme or catalyst: CSNK1E (cak1-1), protein serine/threonine kinase activity (active unit: CSNK1E (cak1-1)) (EC 2.7.11.-)
Evidence (PubMed): 20348946, 21252624
Next: step 10

8. CHEK1 phosphorylates NEK11
Equation: NEK11 (samkC) + ATP -> ADP + p-S273-NEK11 (samkC)
Location: nucleoplasm
Enzyme or catalyst: p-S317,S345-CHEK1 (DDB_G0279719), protein serine/threonine kinase activity (EC 2.7.11.-)
Where:
  p-S273-NEK11 (samkC): with O-phospho-L-serine at 273
Evidence (PubMed): 19734889
Next: step 9

9. NEK11 phosphorylates CDC25A
Equation: phospho-cdc25(1-524) {O-phospho-L-serine at 76, O-phospho-L-serine at 124, O-phospho-L-serine at 178, O-phospho-L-serine at 279, O-phospho-L-serine at 293} + 3 ATP -> 3 ADP + phospho-cdc25(1-524) {O-phospho-L-serine at 76, O-phospho-L-serine at 79, O-phospho-L-serine at 82, O-phospho-L-serine at 88, O-phospho-L-serine at 124, O-phospho-L-serine at 178, O-phospho-L-serine at 279, O-phospho-L-serine at 293}
Location: nucleoplasm
Enzyme or catalyst: p-S273-NEK11 (samkC), protein serine/threonine kinase activity (active unit: p-S273-NEK11 (samkC)) (EC 2.7.11.-)
Evidence (PubMed): 14603323, 19734889, 20090422, 18480045, 18167338, 12759351, 14681206, 12963847
Next: step 10

10. Ubiquitination of phosphorylated CDC25A
Equation: phospho-cdc25(1-524) {O-phospho-L-serine at 76, O-phospho-L-serine at 79, O-phospho-L-serine at 82, O-phospho-L-serine at 88, O-phospho-L-serine at 124, O-phospho-L-serine at 178, O-phospho-L-serine at 279, O-phospho-L-serine at 293} + 3 Ubiquitin -> phospho-cdc25(1-524) {O-phospho-L-serine at 76, O-phospho-L-serine at 79, O-phospho-L-serine at 82, O-phospho-L-serine at 88, O-phospho-L-serine at 124, O-phospho-L-serine at 178, O-phospho-L-serine at 279, O-phospho-L-serine at 293, ubiquitinylated lysine}
Location: nucleoplasm
Enzyme or catalyst: SCF-BTrCP1,2, ubiquitin-protein transferase activity (active unit: RBX1) (EC 6.3.2.19)
Where:
  Ubiquitin = any of Homologues of RPS27A(1-76), Homologues of UBB(77-152), Homologues of UBB(153-228), ubqO(1-76)
  Homologues of RPS27A(1-76) = any of ubqD(1-76), ubqF(1-76), ubqG(1-76), ubqI(1-76), ubqH(1-76), ubqJ(1-76), ubqB(1-76)
  Homologues of UBB(77-152) = any of ubqD(77-152), ubqF(77-152), ubqG(77-152), ubqI(77-152), ubqH(77-152), ubqJ(77-152), ubqB(77-152)
  Homologues of UBB(153-228) = any of ubqD(153-228), ubqF(153-228), ubqG(153-228), ubqI(153-228), ubqH(153-228), ubqJ(153-228), ubqB(153-228)
  SCF-BTrCP1,2 = any of BTRC:SKP1:RBX1:CUL1, SCF-FBXW11
  BTRC:SKP1:RBX1:CUL1 = complex of Ghost homologue of BTRC, Homologues of SKP1, Homologues of CUL1, RBX1
  Homologues of SKP1 = any of fpaA, fpaB-1
  Homologues of CUL1 = any of culA(1-776), culE(1-776), culB(1-776)
  SCF-FBXW11 = complex of Homologues of SKP1, Homologues of CUL1, Homologues of FBXW11, RBX1
  Homologues of FBXW11 = any of FBXW11 (DDB_G0271002), agtA
Evidence (PubMed): 20348946, 14603323, 34156324, 12234927, 21252624, 15845771, 14752276, 19734889, 10827953, 14681206
Next: step 11

11. Proteolytic degradation of ubiquitinated-Cdc25A
Equation: phospho-cdc25(1-524) {O-phospho-L-serine at 76, O-phospho-L-serine at 79, O-phospho-L-serine at 82, O-phospho-L-serine at 88, O-phospho-L-serine at 124, O-phospho-L-serine at 178, O-phospho-L-serine at 279, O-phospho-L-serine at 293, ubiquitinylated lysine} -> 3 Ubiquitin
Location: nucleoplasm
Enzyme or catalyst: 26S proteasome, endopeptidase activity
Where:
  26S proteasome = complex of 20S core particle, 19S regulatory particle
  20S core particle = complex of 2 20S CP outer ring, 2 20S CP inner ring
  20S CP outer ring = complex of PSMA6, PSMA7, PSMA5, PSMA1, PSMA4, PSMA3, PSMA2
  20S CP inner ring = complex of PSMB7, PSMB3, PSMB2, Ghost homologue of PSMB1, PSMB5, PSMB6, psmB4-1
  19S regulatory particle = complex of 19S RP base, 19S RP lid
  19S RP base = complex of PSMD1, PSMC2:PSMC1:PSMD2, adrm1-2 (adrm1-1), PSMC3:PSMC6, PSMC4:PSMC5
  PSMC2:PSMC1:PSMD2 = complex of PSMD2, PSMC2:PSMC1
  PSMC2:PSMC1 = complex of PSMC1, PSMC2
  PSMC3:PSMC6 = complex of PSMC3, PSMC6
  PSMC4:PSMC5 = complex of PSMC5, PSMC4
  19S RP lid = complex of psmD8-2 (psmD8-1), 19S RP lid particle 2
  19S RP lid particle 2 = complex of 19S RP Lid Module 1, 19S RP lid particle 3
  19S RP Lid Module 1 = complex of PSMD11, PSMD7:PSMD12:PSMD13:PSMD14
  PSMD7:PSMD12:PSMD13:PSMD14 = complex of PSMD14, PSMD12, PSMD7, PSMD13
  19S RP lid particle 3 = complex of Ghost homologue of SEM1, PSMD3, PSMD6
Evidence (PubMed): 14603323, 21252624, 32242037, 12676925, 17532163, 10827953

Genes (56): DDB_G0271002, DDB_G0279719, DDB_G0280557, DDB_G0280643, DDB_G0280855, PLK, adrm1-1, agtA, cak1-1, cdc25, culA, culB, culE, fhkD, fpaA, fpaB-1, gskA, psmA1, psmA2, psmA3, psmA4, psmA5, psmA6, psmA7, psmB2, psmB3, psmB4-1, psmB5, psmB6, psmB7, psmC1, psmC2, psmC3, psmC4, psmC5, psmC6, psmD1, psmD11, psmD12, psmD13, psmD14, psmD2, psmD3, psmD6, psmD7, psmD8-1, rbx1, samkC, ubqB, ubqD, ubqF, ubqG, ubqH, ubqI, ubqJ, ubqO